One subsystem of AGORA2 Blautia coccoides YL58, a genome-scale metabolic model of Blautia coccoides YL58, version 2.01: 15 reactions and 17 genes.

1. N-Acetylneuraminate lyase, EC 4.1.3.3
   N-acetylneuraminate → N-acetyl-D-mannosamine + Pyruvate  (cytosol)
   Genes: ADH70_RS18340

2. N-Acetylglucosamine 2-Epimerase, EC 5.1.3.8
   N-acetyl-D-glucosamine ⇌ N-acetyl-D-mannosamine  (cytosol)
   Genes: ADH70_RS05935

3. N-Acetyl-D-Mannosamine Kinase, EC 2.7.1.60
   N-acetyl-D-mannosamine + ATP → N-acetyl-D-mannosamine 6-phosphate(2-) + ADP + H+  (cytosol)
   Genes: ADH70_RS18325

4. N-acetylmannosamine 6-phosphate epimerase, EC 5.1.3.9
   N-acetyl-D-mannosamine 6-phosphate(2-) ⇌ N-acetyl-D-glucosamine 6-phosphate(2-)  (cytosol)
   Genes: ADH70_RS18345

5. N-Acetylglucosamine-6-Phosphate Deacetylase, EC 3.5.1.25
   N-acetyl-D-glucosamine 6-phosphate(2-) + H2O → Acetate + D-Glucosamine 6-phosphate  (cytosol)
   Genes: ADH70_RS18350

6. Glucosamine-6-Phosphate Deaminase, EC 3.5.99.6
   D-Glucosamine 6-phosphate + H2O → D-Fructose 6-phosphate + Ammonium  (cytosol)
   Genes: ADH70_RS22945 or ADH70_RS19395

7. Glutamine-Fructose-6-Phosphate Transaminase, EC 2.6.1.16
   D-Fructose 6-phosphate + L-glutamine → D-Glucosamine 6-phosphate + L-glutamate  (cytosol)
   Genes: ADH70_RS12095

8. UDP-N-acetyl-D-glucosamine 2-epimerase (Hydrolysis), EC 3.2.1.183, 5.1.3.14, 5.1.3.7
   H2O + UDP-N-acetyl-alpha-D-glucosamine(2-) ⇌ N-acetyl-D-mannosamine + H+ + UDP  (cytosol)
   Genes: ADH70_RS00275

9. Hexosaminidase, EC 3.2.1.52
   N,N-diacetylchitobiose + H2O ⇌ 2 N-acetyl-D-glucosamine  (cytosol)
   Genes: ADH70_RS16415

10. UDP-N-Acetylglucosamine Diphosphorylase, EC 2.7.7.23
   N-Acetyl-D-glucosamine 1-phosphate + H+ + UTP → Diphosphate + UDP-N-acetyl-alpha-D-glucosamine(2-)  (cytosol)
   Genes: unknown gene and ADH70_RS02750

11. UDP-N-acetylglucosamine 2-epimerase, EC 5.1.3.14
   UDP-N-acetyl-alpha-D-glucosamine(2-) ⇌ UDP-N-acetyl-D-mannosamine  (cytosol)
   Genes: ADH70_RS00275

12. beta-1,4-N-acetylmannosaminyltransferase, EC 2.4.1.187
   UDP-N-acetyl-D-mannosamine + Undecaprenyl diphospho N-acetyl-glucosamine ⇌ N-Acetyl-beta-D-mannosaminyl-1,4-N-acetyl-D- glucosaminyldiphosphoundecaprenol + H+ + UDP  (cytosol)

13. UDP-N-Acetylglucosamine 4-Epimerase, EC 5.1.3.7
   UDP-N-acetyl-alpha-D-glucosamine(2-) ⇌ UDP-N-acetyl-D-galactosamine(2-)  (cytosol)
   Genes: ADH70_RS00205 or ADH70_RS20830 or ADH70_RS23305

14. UDP-N-acetylglucosamine 1-carboxyvinyltransferase (EC 2.5.1.7)
   Phosphoenolpyruvate + UDP-N-acetyl-alpha-D-glucosamine(2-) ⇌ phosphate + UDP-N-acetyl-3-O-(1-carboxyvinyl)-D-glucosamine  (cytosol)
   Genes: ADH70_RS01015 or ADH70_RS18990

15. UDPgalactopyranose mutase, EC 5.4.99.9
   UDP-D-galactose(2-) → UDP-D-galacto-1,4-furanose  (cytosol)
   Genes: ADH70_RS00705

Subsystem: Aminosugar metabolism